Aromatic amino acid biosynthesis in Sandaracinus amylolyticus DSM 53668

Genome GCF_000737325.1 (Myxococcota); 18 of 23 orthologous groups present.

- AroG2, 3-deoxy-D-arabino-heptulosonate 7-phosphate (DAHP) synthase (COG3200; EC 2.5.1.54): DB32_RS22610 (WP_053234719.1, 470 aa)
  D-erythrose 4-phosphate + phosphoenolpyruvate + H2O = 7-phospho-2-dehydro-3-deoxy-D-arabino-heptonate + phosphate
- AroB, 3-dehydroquinate synthetase (COG0337; EC 4.2.3.4): DB32_RS23415 (WP_053234863.1, 531 aa)
  7-phospho-2-dehydro-3-deoxy-D-arabino-heptonate = 3-dehydroquinate + phosphate
- AroQ, 3-dehydroquinate dehydratase (COG0757; EC 4.2.1.10): DB32_RS16175 (WP_240481211.1, 167 aa)
  3-dehydroquinate = 3-dehydroshikimate + H2O
- AroE, Shikimate 5-dehydrogenase (COG0169; EC 1.1.1.25): DB32_RS00065 (WP_053230359.1, 277 aa), DB32_RS41850 (WP_075097757.1, 273 aa)
  shikimate + NADP(+) = 3-dehydroshikimate + NADPH + H(+)
- AroK, Shikimate kinase (COG0703; EC 2.7.1.71): DB32_RS14970 (WP_053233140.1, 209 aa), DB32_RS23415 (WP_053234863.1, 531 aa)
  shikimate + ATP = 3-phosphoshikimate + ADP + H(+)
- AroA, 5-enolpyruvylshikimate-3-phosphate synthase (COG0128; EC 2.5.1.19): DB32_RS18365 (WP_053233761.1, 460 aa)
  3-phosphoshikimate + phosphoenolpyruvate = 5-O-(1-carboxyvinyl)-3-phosphoshikimate + phosphate
- AroC, Chorismate synthase (COG0082; EC 4.2.3.5): DB32_RS23980 (WP_053238933.1, 380 aa)
  5-O-(1-carboxyvinyl)-3-phosphoshikimate = chorismate + phosphate
- PheA, Chorismate mutase (COG1605; EC 5.4.99.5): DB32_RS07120 (WP_053231661.1, 99 aa), DB32_RS16075 (WP_053233345.1, 347 aa), DB32_RS25470 (WP_240481253.1, 386 aa)
  chorismate = prephenate
- PheA2, Prephenate dehydratase (COG0077; EC 4.2.1.51): DB32_RS18360 (WP_083457467.1, 382 aa), DB32_RS25470 (WP_240481253.1, 386 aa)
  prephenate + H(+) = 3-phenylpyruvate + CO2 + H2O
- TyrA, Prephenate dehydrogenase (COG0287; EC 1.3.1.12): DB32_RS16075 (WP_053233345.1, 347 aa)
  prephenate + NAD(+) = 3-(4-hydroxyphenyl)pyruvate + CO2 + NADH
- TrpE, Anthranilate/para-aminobenzoate synthases component I (COG0147): DB32_RS14865 (WP_053238818.1, 500 aa)
- PabA, Anthranilate/para-aminobenzoate synthase component II (glutamine amidotransferase) (COG0512): DB32_RS21050 (WP_053234441.1, 197 aa)
- TrpD, Anthranilate phosphoribosyltransferase glycosyltransferase domain (COG0547; EC 2.4.2.18): DB32_RS21045 (WP_075097577.1, 338 aa)
  N-(5-phospho-beta-D-ribosyl)anthranilate + diphosphate = 5-phospho-alpha-D-ribose 1-diphosphate + anthranilate
- TrpF, Phosphoribosylanthranilate isomerase (COG0135; EC 5.3.1.24): DB32_RS04145 (WP_053231116.1, 226 aa), DB32_RS27930 (WP_169791584.1, 205 aa)
  N-(5-phospho-beta-D-ribosyl)anthranilate = 1-(2-carboxyphenylamino)-1-deoxy-D-ribulose 5-phosphate
- TrpC, Indole-3-glycerol phosphate synthase (COG0134; EC 4.1.1.48): DB32_RS21040 (WP_053234440.1, 267 aa)
  1-(2-carboxyphenylamino)-1-deoxy-D-ribulose 5-phosphate + H(+) = (1S,2R)-1-C-(indol-3-yl)glycerol 3-phosphate + CO2 + H2O
- TrpA, Tryptophan synthase alpha chain (COG0159; EC 4.2.1.20): DB32_RS27905 (WP_053235684.1, 259 aa)
  (1S,2R)-1-C-(indol-3-yl)glycerol 3-phosphate + L-serine = D-glyceraldehyde 3-phosphate + L-tryptophan + H2O
- TrpB, Tryptophan synthase beta chain (COG0133; EC 4.2.1.20): DB32_RS27900 (WP_053235683.1, 397 aa)
  (1S,2R)-1-C-(indol-3-yl)glycerol 3-phosphate + L-serine = D-glyceraldehyde 3-phosphate + L-tryptophan + H2O
- TrpB2, Predicted alternative tryptophan synthase beta-subunit (paralog of TrpB) (COG1350; EC 4.2.1.20): DB32_RS01595 (WP_053238650.1, 451 aa)
  (1S,2R)-1-C-(indol-3-yl)glycerol 3-phosphate + L-serine = D-glyceraldehyde 3-phosphate + L-tryptophan + H2O
Not found in this genome: AroGA (COG2876), AroG1 (COG0722), AroD (COG0710), AroK2 (COG1685), AroH (COG4401)
